Glutamate metabolism in Clostridium dakarense FF1
Subsystem of AGORA2 Clostridium dakarense FF1, a genome-scale metabolic model of Clostridium dakarense FF1, version 2.01. It holds 6 reactions and 6 genes.

reaction | equation | compartment | EC | gene rule | PMID
glutamate racemase | D-Glutamate ⇌ L-glutamate | cytosol | 5.1.1.3 | BN899_RS15350 | -
Glutamine Synthetase | ATP + L-glutamate + Ammonium → ADP + L-glutamine + H+ + phosphate | cytosol | 6.3.1.2 | BN899_RS03405 | -
glutaminase | L-glutamine + H2O → L-glutamate + Ammonium | cytosol | 1.4.1.13, 1.4.7.1, 3.5.1.2, 3.5.1.38, 4.3.3.6, 6.3.4.2, 6.3.5.2, 6.3.5.4, 6.3.5.5 | BN899_RS14990 | -
glutamate dehydrogenase (NAD) | L-glutamate + H2O + NAD+ → 2-Oxoglutarate + H+ + NADH + Ammonium | cytosol | 1.4.1.4 | BN899_RS16285 | -
glutamate dehydrogenase (NADP) | L-glutamate + H2O + NADP+ ⇌ 2-Oxoglutarate + H+ + NADPH + Ammonium | cytosol | 1.4.1.4 | BN899_RS12910 | -
L-Glutamate:NADP+ oxidoreductase (transaminating) | 2 L-glutamate + NADP+ ⇌ 2-Oxoglutarate + L-glutamine + H+ + NADPH | cytosol | 1.4.1.13 | BN899_RS10675 and unknown gene | -

Genes: BN899_RS03405, BN899_RS16285, BN899_RS12910, BN899_RS14990, BN899_RS10675, BN899_RS15350